Organism: Paludisphaera borealis. Proteins placed by automatic annotation (unreviewed entries).

Sub-pathway: 5-aminolevulinate from L-glutamyl-tRNA(Glu)
Step 2 of 2: glutamate-1-semialdehyde 2,1-aminomutase (EC 5.4.3.8). Genes: hemL_2 (BSF38_03828, A0A1U7CTR0)
  (S)-4-amino-5-oxopentanoate = 5-aminolevulinate [RHEA:14265]

Sub-pathway: coproporphyrinogen-III from 5-aminolevulinate
Step 1 of 4: porphobilinogen synthase (EC 4.2.1.24). Genes: hemB (BSF38_03829, A0A1U7CTL4)
  2 5-aminolevulinate = porphobilinogen + 2 H2O + H(+) [RHEA:24064]
Step 4 of 4: uroporphyrinogen decarboxylase (EC 4.1.1.37). Genes: hemE (BSF38_01273, A0A1U7CLK1)
  uroporphyrinogen III + 4 H(+) = coproporphyrinogen III + 4 CO2 [RHEA:19865]

Pathway: protoporphyrin-IX biosynthesis (porphyrin-containing compound metabolism) in Paludisphaera borealis.
